Organism: Methylobacterium radiodurans. Proteins placed by automatic annotation (unreviewed entries).

Sub-pathway: 2-amino-4-hydroxy-6-hydroxymethyl-7,8-dihydropteridine diphosphate from 7,8-dihydroneopterin triphosphate
Step 3 of 4: dihydroneopterin aldolase (EC 4.1.2.25). Genes: folB (DK427_18555, A0A2U8VVY5)
  7,8-dihydroneopterin = 6-hydroxymethyl-7,8-dihydropterin + glycolaldehyde [RHEA:10540]

Sub-pathway: 7,8-dihydrofolate from 2-amino-4-hydroxy-6-hydroxymethyl-7,8-dihydropteridine diphosphate and 4-aminobenzoate
Step 2 of 2: tetrahydrofolate synthase (EC 6.3.2.17). Genes: DK427_06255 (A0A2U8VP43)
  (6S)-5,6,7,8-tetrahydrofolyl-(gamma-L-Glu)(n) + L-glutamate + ATP = (6S)-5,6,7,8-tetrahydrofolyl-(gamma-L-Glu)(n+1) + ADP + phosphate + H(+) [RHEA:10580]

Sub-pathway: 5,6,7,8-tetrahydrofolate from 7,8-dihydrofolate
Step 1 of 1: dihydrofolate reductase (EC 1.5.1.3). Genes: DK427_01090 (A0A2U8VM07)
  (6S)-5,6,7,8-tetrahydrofolate + NADP(+) = 7,8-dihydrofolate + NADPH + H(+) [RHEA:15009]

Not placed at a step:
Other members. Genes: folK (DK427_18550, A0A2U8VUL1)

Pathway: tetrahydrofolate biosynthesis (cofactor biosynthesis) in Methylobacterium radiodurans.
